Peptidyl-diphthamide biosynthesis in Plasmodium ovale

Class: Protein modification. Proteins placed by automatic annotation (unreviewed entries).

Member: 2-(3-amino-3-carboxypropyl)histidine synthase (EC 2.5.1.108). Genes: DPH1 (POCGH01_13046000, A0A1D3TMT6)
  L-histidyl-[translation elongation factor 2] + S-adenosyl-L-methionine = 2-[(3S)-amino-3-carboxypropyl]-L-histidyl-[translation elongation factor 2] + S-methyl-5'-thioadenosine + H(+) [RHEA:36783]
Member: diphthine methyl ester synthase (EC 2.1.1.314). Genes: DPH5 (POCGH01_08017200, A0A1D3TGK8)
  2-[(3S)-amino-3-carboxypropyl]-L-histidyl-[translation elongation factor 2] + 4 S-adenosyl-L-methionine = diphthine methyl ester-[translation elongation factor 2] + 4 S-adenosyl-L-homocysteine + 3 H(+) [RHEA:42652]
Other members. Genes: DPH2 (POCGH01_13030700, A0A1D3TMF6)
